Organism: Kocuria turfanensis. Proteins placed by automatic annotation (unreviewed entries).

Sub-pathway: L-valine from pyruvate
Step 1 of 4: acetolactate synthase (EC 2.2.1.6). Genes: KTU01_02350 (A0A512I8T1), ilvH (KTU01_02360, A0A512I8X0)
  2 pyruvate + H(+) = (2S)-2-acetolactate + CO2 [RHEA:25249]
Step 2 of 4: ketol-acid reductoisomerase (NADP(+)) (EC 1.1.1.86); ketol-acid reductoisomerase [NAD(P)(+)] (EC 1.1.1.383). Genes: ilvC (KTU01_02370, A0A512I8U0)
  (2R)-2,3-dihydroxy-3-methylbutanoate + NADP(+) = (2S)-2-acetolactate + NADPH + H(+) [RHEA:22068]
  (2R,3R)-2,3-dihydroxy-3-methylpentanoate + NADP(+) = (S)-2-ethyl-2-hydroxy-3-oxobutanoate + NADPH + H(+) [RHEA:13493]
Step 3 of 4: dihydroxy-acid dehydratase (EC 4.2.1.9). Genes: ilvD_1 (KTU01_06350, A0A512I9Y8), ilvD_2 (KTU01_24090, A0A512IF02)
  (2R,3R)-2,3-dihydroxy-3-methylpentanoate = (S)-3-methyl-2-oxopentanoate + H2O [RHEA:27694]
  (2R)-2,3-dihydroxy-3-methylbutanoate = 3-methyl-2-oxobutanoate + H2O [RHEA:24809]
Step 4 of 4: branched-chain-amino-acid transaminase (EC 2.6.1.42). Genes: ilvE (KTU01_02420, A0A512I8T4)
  L-leucine + 2-oxoglutarate = 4-methyl-2-oxopentanoate + L-glutamate [RHEA:18321]
  L-valine + 2-oxoglutarate = 3-methyl-2-oxobutanoate + L-glutamate [RHEA:24813]
  L-isoleucine + 2-oxoglutarate = (S)-3-methyl-2-oxopentanoate + L-glutamate [RHEA:24801]

Pathway: L-valine biosynthesis (amino-acid biosynthesis) in Kocuria turfanensis.
